Murein Biosynthesis in Acetobacter cibinongensis 4H 1
Subsystem of EMBL GEMs Acetobacter cibinongensis 4H 1, a genome-scale metabolic model of Acetobacter cibinongensis 4H 1. It holds 11 reactions and 7 genes.
The model file names no subsystems; reactions are grouped by the subsystem or pathway that their identifiers have in BiGG, VMH, KEGG or MetaCyc, so a group may be only a fragment of its pathway.

1. Murein D,D-carboxypeptidase (murein5p3p) (periplasm), EC 3.4.16.4
   H2O + Two linked disacharide pentapeptide and tripeptide murein units (uncrosslinked, middle of chain) → D-Alanine + Two linked disacharide tetrapeptide and tripeptide murein units (uncrosslinked, middle of chain)  (periplasm)
   Genes: WP_048837917.1 or WP_048839302.1

2. Murein L,D-carboxypeptidase (murein4p3p) (periplasm), EC 3.4.17.13
   H2O + Two linked disacharide tetrapeptide and tripeptide murein units (uncrosslinked, middle of chain) → D-Alanine + Two linked disacharide tripeptide murein units (uncrosslinked, middle of chain)  (periplasm)

3. Murein polymerizing transglycosylase
   2 Undecaprenyl-diphospho-N-acetylmuramoyl-(N-acetylglucosamine)-L-ala-D-glu-meso-2,6-diaminopimeloyl-D-ala-D-ala [cytosol] → 2 H+ [cytosol] + 2 Undecaprenyl diphosphate [cytosol] + Two linked disacharide pentapeptide murein units (uncrosslinked, middle of chain) [periplasm]
   Genes: WP_048839024.1 or WP_048839708.1 or (WP_048838783.1 and WP_048839708.1)

4. Murein crosslinking transpeptidase 1A:(A2pm->D-ala) (periplasm)
   Two linked disacharide pentapeptide murein units (uncrosslinked, middle of chain) → D-Alanine + Two disacharide linked murein units, pentapeptide crosslinked tetrapeptide (A2pm->D-ala) (middle of chain)  (periplasm)
   Genes: WP_048838020.1 or WP_048839033.1

5. Murein D,D-carboxypeptidase (murein5px4p) (periplasm), EC 3.4.16.4
   H2O + Two disacharide linked murein units, pentapeptide crosslinked tetrapeptide (A2pm->D-ala) (middle of chain) → D-Alanine + Two disacharide linked murein units, tetrapeptide corsslinked tetrapeptide (A2pm->D-ala) (middle of chain)  (periplasm)
   Genes: WP_048837917.1 or WP_048839302.1

6. Murein crosslinking transpeptidase 1B:(A2pm->A2pm) (periplasm)
   Two linked disacharide pentapeptide murein units (uncrosslinked, middle of chain) → D-Alanyl-D-alanine + Two disacharide linked murein units, pentapeptide corsslinked tripeptide (A2pm->A2pm) (middle of chain)  (periplasm)
   Genes: WP_048839033.1

7. Murein D,D-carboxypeptidase (murein5p5p) (periplasm), EC 3.4.16.4
   H2O + Two linked disacharide pentapeptide murein units (uncrosslinked, middle of chain) → D-Alanine + Two linked disacharide pentapeptide and tetrapeptide murein units (uncrosslinked, middle of chain)  (periplasm)
   Genes: WP_048837917.1 or WP_048839302.1

8. Murein D,D-carboxypeptidase (murein5p4p) (periplasm), EC 3.4.16.4
   H2O + Two linked disacharide pentapeptide and tetrapeptide murein units (uncrosslinked, middle of chain) → D-Alanine + Two linked disacharide tetrapeptide murein units (uncrosslinked, middle of chain)  (periplasm)
   Genes: WP_048837917.1 or WP_048839302.1

9. Murein polymerizing transglycosylase 2 (three linked units)
   Undecaprenyl-diphospho-N-acetylmuramoyl-(N-acetylglucosamine)-L-ala-D-glu-meso-2,6-diaminopimeloyl-D-ala-D-ala [cytosol] + Two linked disacharide pentapeptide murein units (uncrosslinked, middle of chain) [periplasm] → H+ [cytosol] + Undecaprenyl diphosphate [cytosol] + Three linked disacharide pentapeptide murein units (uncrosslinked, middle of chain) [periplasm]
   Genes: WP_048839708.1 or (WP_048838783.1 and WP_048839708.1)

10. Murein crosslinking transpeptidase 1A:(A2pm->D-ala) (periplasm)
   Three linked disacharide pentapeptide murein units (uncrosslinked, middle of chain) → 2 D-Alanine + Three disacharide linked murein units (pentapeptide crosslinked tetrapeptide (A2pm->D-ala) tetrapeptide corsslinked tetrapeptide (A2pm->D-ala)) (middle of chain)  (periplasm)
   Genes: WP_048838020.1 or WP_048839033.1

11. Murein D,D-carboxypeptidase (murein5px4px4p) (periplasm), EC 3.4.16.4
   H2O + Three disacharide linked murein units (pentapeptide crosslinked tetrapeptide (A2pm->D-ala) tetrapeptide corsslinked tetrapeptide (A2pm->D-ala)) (middle of chain) → D-Alanine + Three disacharide linked murein units (tetrapeptide crosslinked tetrapeptide (A2pm->D-ala) & tetrapeptide corsslinked tetrapeptide (A2pm->D-ala)) (middle of chain)  (periplasm)
   Genes: WP_048837917.1 or WP_048839302.1